Organism: Quercus lobata
Source: MapMan bin assignment (PLAZA 5.0)

Porphobilinogen synthase (1):
LOC115959696

Porphobilinogen deaminase (1):
HEMC

Synthase (1):
HEMD

MapMan bin: Coenzyme metabolism > tetrapyrrol biosynthesis > uroporphyrinogen III formation
Identifier: 7.12.2
Parent bin: Coenzyme metabolism > tetrapyrrol biosynthesis
Child terms with annotated genes: Coenzyme metabolism > tetrapyrrol biosynthesis > uroporphyrinogen III formation > porphobilinogen synthase (1); Coenzyme metabolism > tetrapyrrol biosynthesis > uroporphyrinogen III formation > porphobilinogen deaminase (1); Coenzyme metabolism > tetrapyrrol biosynthesis > uroporphyrinogen III formation > uroporphyrinogen III synthase (1)
